MapMan bin: Coenzyme metabolism > chlorophyll metabolism > chlorophyll catabolism
Species: Lactuca sativa
Database: MapMan bin assignment (PLAZA 5.0)
Identifier: 7.13.2
Parent bin: Coenzyme metabolism > chlorophyll metabolism
Child terms with annotated genes: Coenzyme metabolism > chlorophyll metabolism > chlorophyll catabolism > chlorophyllase (CLH) (2); Coenzyme metabolism > chlorophyll metabolism > chlorophyll catabolism > chlorophyll dephytylase (CLD) (1); Coenzyme metabolism > chlorophyll metabolism > chlorophyll catabolism > 7-hydroxymethyl chlorophyll(ide) a reductase (HCAR) (1); Coenzyme metabolism > chlorophyll metabolism > chlorophyll catabolism > chlorophyll b reductase complex (3); Coenzyme metabolism > chlorophyll metabolism > chlorophyll catabolism > PAO-phyllobilin pathway (5)

Coenzyme metabolism > chlorophyll metabolism > chlorophyll catabolism > chlorophyllase (CLH) (2):
- Lsat_1_v5_gn_8_66120
- Lsat_1_v5_gn_8_66180

Coenzyme metabolism > chlorophyll metabolism > chlorophyll catabolism > chlorophyll dephytylase (CLD) (1):
Lsat_1_v5_gn_4_131361

Coenzyme metabolism > chlorophyll metabolism > chlorophyll catabolism > 7-hydroxymethyl chlorophyll(ide) a reductase (HCAR) (1):
- Lsat_1_v5_gn_6_61660

Coenzyme metabolism > chlorophyll metabolism > chlorophyll catabolism > chlorophyll b reductase complex (3):
Lsat_1_v5_gn_4_26300, Lsat_1_v5_gn_5_103641, Lsat_1_v5_gn_8_95280

Coenzyme metabolism > chlorophyll metabolism > chlorophyll catabolism > PAO-phyllobilin pathway (5):
Lsat_1_v5_gn_1_100221, Lsat_1_v5_gn_1_64901, Lsat_1_v5_gn_2_84140, Lsat_1_v5_gn_3_4460, Lsat_1_v5_gn_6_97181
